Organism: Filifactor alocis ATCC 35896. Proteins placed by automatic annotation (unreviewed entries).

Sub-pathway: N(2)-acetyl-L-ornithine from L-glutamate
Step 1 of 4: amino-acid N-acetyltransferase (EC 2.3.1.1); glutamate N-acetyltransferase (EC 2.3.1.35). Genes: argJ (HMPREF0389_01568, D6GTX8)
  L-glutamate + acetyl-CoA = N-acetyl-L-glutamate + CoA + H(+) [RHEA:24292]
  N(2)-acetyl-L-ornithine + L-glutamate = N-acetyl-L-glutamate + L-ornithine [RHEA:15349]
Step 2 of 4: acetylglutamate kinase (EC 2.7.2.8). Genes: argB (HMPREF0389_01569, D6GTX9)
  N-acetyl-L-glutamate + ATP = N-acetyl-L-glutamyl 5-phosphate + ADP [RHEA:14629]
Step 3 of 4: N-acetyl-gamma-glutamyl-phosphate reductase (EC 1.2.1.38). Genes: argC (HMPREF0389_01567, D6GTX7)
  N-acetyl-L-glutamate 5-semialdehyde + phosphate + NADP(+) = N-acetyl-L-glutamyl 5-phosphate + NADPH + H(+) [RHEA:21588]
Step 4 of 4: acetylornithine transaminase (EC 2.6.1.11). Genes: argD (HMPREF0389_01570, D6GTY0)
  N(2)-acetyl-L-ornithine + 2-oxoglutarate = N-acetyl-L-glutamate 5-semialdehyde + L-glutamate [RHEA:18049]

Pathway: L-arginine biosynthesis (amino-acid biosynthesis) in Filifactor alocis ATCC 35896.
